Nucleotide Salvage Pathway in Lactobacillus pantheris DSM 15945 JCM 12539 NBRC 106106
Subsystem of EMBL GEMs Lactobacillus pantheris DSM 15945 JCM 12539 NBRC 106106, a genome-scale metabolic model of Lactobacillus pantheris DSM 15945 JCM 12539 NBRC 106106. It holds 61 reactions and 28 genes.
The model file names no subsystems; reactions are grouped by the subsystem or pathway that their identifiers have in BiGG, VMH, KEGG or MetaCyc, so a group may be only a fragment of its pathway.

reaction | equation | compartment | EC | gene rule | PMID
Adenylate kinase | AMP + ATP <-> 2 ADP | cytosol | 2.7.4.3 | WP_054649309.1 | -
Adenylate cyclase | ATP -> CAMP + Diphosphate | cytosol | 4.6.1.1 | - | -
3',5'-cyclic-nucleotide phosphodiesterase | CAMP + H2O -> AMP + H+ | cytosol | 3.1.4.53 | WP_054650082.1 or WP_054650812.1 | -
ATP amine hydrolysis (spontaneous) | ATP + H+ + H2O -> ITP + Ammonium | cytosol | 3.5.4.18 | none (spontaneous) | -
Nucleoside-triphosphatase (ITP) | H2O + ITP -> H+ + IDP + Phosphate | cytosol | 3.6.1.5 | WP_054650654.1 | -
Nucleoside triphosphate pyrophosphorylase (itp) | H2O + ITP -> H+ + IMP + Diphosphate | cytosol | 3.6.1.8 | WP_082405413.1 | -
Cytidine deaminase | Cytidine + H+ + H2O -> Ammonium + Uridine | cytosol | 3.5.4.5 | WP_054651804.1 | -
Uridine kinase  ATPUridine | ATP + Uridine -> ADP + H+ + UMP | cytosol | 2.7.1.48 | WP_054650307.1 | -
5'-nucleotidase (UMP) | H2O + UMP -> Phosphate + Uridine | cytosol | 3.1.3.5 | WP_082405442.1 | -
Uridine kinase (GTP:Uridine) | GTP + Uridine -> GDP + H+ + UMP | cytosol | 2.7.1.48 | WP_054650307.1 | -
UMP kinase | ATP + UMP <-> ADP + UDP | cytosol | 2.7.4.4 | WP_054649867.1 | -
ATP:cytidine 5'-phosphotransferase | ATP + Cytidine -> ADP + CMP + H+ | cytosol | 2.7.1.48 | WP_054650307.1 | -
Cytidine kinase (GTP) | Cytidine + GTP -> CMP + GDP + H+ | cytosol | 2.7.1.48 | WP_054650307.1 | -
Cytidylate kinase (CMP) | ATP + CMP <-> ADP + CDP | cytosol | 2.7.4.25 | WP_054649867.1 | -
Ribonucleoside-diphosphate reductase (CDP) | CDP + Reduced thioredoxin -> DCDP + H2O + Oxidized thioredoxin | cytosol | 1.17.4.1 | WP_054650953.1 or (WP_054649945.1 and WP_054649947.1) | -
Cytidylate kinase (dCMP) | ATP + DCMP <-> ADP + DCDP | cytosol | 2.7.4.25 | WP_054649867.1 | -
Nucleoside-diphosphate kinase (ATP:dCDP) | ATP + DCDP <-> ADP + DCTP | cytosol | 2.7.4.6 | - | -
Nucleoside triphosphate pyrophosphorylase (dctp) | DCTP + H2O -> DCMP + H+ + Diphosphate | cytosol | 3.6.1.65 | WP_054650858.1 | -
Deoxyadenosine deaminase | Deoxyadenosine + H+ + H2O -> Deoxyinosine + Ammonium | cytosol | 3.5.4.4 | - | -
Purine-nucleoside phosphorylase (Deoxyinosine) | Deoxyinosine + Phosphate <-> 2-Deoxy-D-ribose 1-phosphate + Hypoxanthine | cytosol | 2.4.2.4 | WP_054650973.1 | -
Purine-nucleoside phosphorylase (Deoxyadenosine) | Deoxyadenosine + Phosphate <-> 2-Deoxy-D-ribose 1-phosphate + Adenine | cytosol | 2.4.2.1 | WP_054650973.1 | -
Purine-nucleoside phosphorylase (Deoxyguanosine) | Deoxyguanosine + Phosphate <-> 2-Deoxy-D-ribose 1-phosphate + Guanine | cytosol | 2.4.2.4 | WP_054650973.1 | -
Guanine deaminase | Guanine + H+ + H2O -> Ammonium + Xanthine | cytosol | 3.5.4.3 | WP_054649524.1 | -
Purine-nucleoside phosphorylase (Xanthosine) | Phosphate + Xanthosine <-> Alpha-D-Ribose 1-phosphate + Xanthine | cytosol | 2.4.2.1 | WP_054650973.1 | -
Purine-nucleoside phosphorylase (Adenosine) | Adenosine + Phosphate <-> Adenine + Alpha-D-Ribose 1-phosphate | cytosol | 2.4.2.1 | WP_054650973.1 | -
Adenine deaminase | Adenine + H+ + H2O -> Hypoxanthine + Ammonium | cytosol | 3.5.4.2 | WP_054650089.1 | -
Hypoxanthine phosphoribosyltransferase (Hypoxanthine) | Hypoxanthine + 5-Phospho-alpha-D-ribose 1-diphosphate -> IMP + Diphosphate | cytosol | 2.4.2.8 | WP_054649768.1 | -
Purine-nucleoside phosphorylase (Inosine) | Inosine + Phosphate <-> Hypoxanthine + Alpha-D-Ribose 1-phosphate | cytosol | 2.4.2.15 | WP_054650973.1 | -
Purine-nucleoside phosphorylase (Guanosine) | Guanosine + Phosphate <-> Guanine + Alpha-D-Ribose 1-phosphate | cytosol | 2.4.2.15 | WP_054650973.1 | -
Guanine phosphoribosyltransferase | Guanine + 5-Phospho-alpha-D-ribose 1-diphosphate -> GMP + Diphosphate | cytosol | 2.4.2.8 | WP_054649768.1 or WP_054650718.1 | -
Guanylate kinase (GMP:ATP) | ATP + GMP <-> ADP + GDP | cytosol | 2.7.4.8 | WP_054650265.1 | -
Adenine phosphoribosyltransferase | Adenine + 5-Phospho-alpha-D-ribose 1-diphosphate -> AMP + Diphosphate | cytosol | 2.4.2.8 | WP_054650183.1 or WP_054650718.1 | -
Deoxyadenylate kinase | ATP + DAMP <-> ADP + DADP | cytosol | 2.7.4.3 | WP_054649309.1 or WP_054649875.1 | -
Deoxycytidine deaminase | Deoxycytidine + H+ + H2O -> Deoxyuridine + Ammonium | cytosol | 3.5.4.5 | WP_054651804.1 | -
Deoxyuridine kinase (ATP:Deoxyuridine) | ATP + Deoxyuridine -> ADP + DUMP + H+ | cytosol | 2.7.1.21 | WP_082405278.1 | -
5'-nucleotidase (dUMP) | DUMP + H2O -> Deoxyuridine + Phosphate | cytosol | 3.1.3.89 | WP_082405442.1 | -
Thymidylate synthase | DUMP + 5,10-Methylenetetrahydrofolate -> 7,8-Dihydrofolate + DTMP | cytosol | 2.1.1.45 | WP_054650836.1 | -
DTMP kinase | ATP + DTMP <-> ADP + DTDP | cytosol | 2.7.4.9 | WP_054651310.1 | -
Nucleoside-diphosphate kinase (ATP:dTDP) | ATP + DTDP <-> ADP + DTTP | cytosol | 2.7.4.6 | - | -
5'-nucleotidase (dTMP) | DTMP + H2O -> Phosphate + Thymidine | cytosol | 3.1.3.89 | WP_082405442.1 | -
Thymidine kinase (ATP:thymidine) | ATP + Thymidine -> ADP + DTMP + H+ | cytosol | 2.7.1.21 | WP_082405278.1 | -
Uridylate kinase (dUMP) | ATP + DUMP <-> ADP + DUDP | cytosol | 2.7.4.9 | WP_054649867.1 or WP_054651310.1 | -
Deoxyguanylate kinase (dGMP:ATP) | ATP + DGMP <-> ADP + DGDP | cytosol | 2.7.4.8 | WP_054650265.1 | -
Nucleoside-diphosphate kinase (ATP:dGDP) | ATP + DGDP <-> ADP + DGTP | cytosol | 2.7.4.6 | - | -
GTP amine hydrolysis (spontaneous) | GTP + H+ + H2O -> Ammonium + XTP | cytosol | - | none (spontaneous) | -
Nucleoside triphosphate pyrophosphorylase (xtp) | H2O + XTP -> H+ + Diphosphate + Xanthosine 5'-phosphate | cytosol | 3.6.1.66 | WP_082405413.1 | -
Inosine hydrolase | H2O + Inosine -> Hypoxanthine + D-Ribose | cytosol | 3.2.2.8 | WP_054648333.1 | -
Nicotinate-nucleotide adenylyltransferase | ATP + H+ + Nicotinate D-ribonucleotide <-> Deamino-NAD+ + Diphosphate | cytosol | 2.7.7.18 | - | -
Nucleoside-triphosphatase (GTP) | GTP + H2O -> GDP + H+ + Phosphate | cytosol | 3.6.5.6 | WP_054650654.1 | -
Nucleoside-triphosphatase (CTP) | CTP + H2O -> CDP + H+ + Phosphate | cytosol | 3.6.1.5 | WP_054650654.1 | -
Nucleoside triphosphate pyrophosphorylase (ctp) | CTP + H2O -> CMP + H+ + Diphosphate | cytosol | 3.6.1.8 | WP_054650858.1 | -
Pyruvate kinase(2) | H+ + Phosphoenolpyruvate + UDP -> Pyruvate + UTP | cytosol | 2.7.1.40 | - | -
Ribonucleoside triphosphate reductase  UTP | Reduced thioredoxin + UTP -> DUTP + H2O + Oxidized thioredoxin | cytosol | 1.17.4.2 | - | -
DUTP diphosphatase | DUTP + H2O -> DUMP + H+ + Diphosphate | cytosol | 3.6.1.23 | WP_054649618.1 | -
Pyruvate kinase(3) | GDP + H+ + Phosphoenolpyruvate -> GTP + Pyruvate | cytosol | 2.7.1.40 | - | -
Ribonucleoside-diphosphate reductase (ADP) | ADP + Reduced thioredoxin -> DADP + H2O + Oxidized thioredoxin | cytosol | 1.17.4.1 | WP_054650953.1 | -
Ribonucleoside-diphosphate reductase (GDP) | GDP + Reduced thioredoxin -> DGDP + H2O + Oxidized thioredoxin | cytosol | 1.17.4.1 | WP_054650953.1 or (WP_054649945.1 and WP_054649947.1) | -
Ribonucleoside-diphosphate reductase (UDP) | Reduced thioredoxin + UDP -> DUDP + H2O + Oxidized thioredoxin | cytosol | 1.17.4.1 | WP_054650953.1 | -
Ribonucleoside triphosphate reductase  GTP | GTP + Reduced thioredoxin -> DGTP + H2O + Oxidized thioredoxin | cytosol | 1.17.4.2 | - | -
Uracil phosphoribosyltransferase | 5-Phospho-alpha-D-ribose 1-diphosphate + Uracil -> Diphosphate + UMP | cytosol | 2.4.2.9 | WP_054648783.1 or WP_054650494.1 | -
Xanthosine hydrolase | H2O + Xanthosine -> D-Ribose + Xanthine | cytosol | 3.2.2.1 | WP_054648333.1 | -

Genes: WP_054650089.1, WP_054649309.1, WP_054650183.1, WP_054650718.1, WP_054651804.1, WP_054650307.1, WP_054649867.1, WP_054649875.1, WP_054650265.1, WP_054651310.1, WP_082405278.1, WP_054649618.1, WP_054649524.1, WP_054649768.1, WP_054648333.1, WP_082405442.1, WP_054650654.1, WP_082405413.1, WP_054650858.1, WP_054650082.1, WP_054650812.1, WP_054650973.1, WP_054650953.1, WP_054649945.1, WP_054649947.1, WP_054650836.1, WP_054648783.1, WP_054650494.1